UDP-alpha-D-glucuronate biosynthesis in Thioalkalivibrio nitratireducens DSM 14787

Class: Nucleotide-sugar biosynthesis. Proteins placed by automatic annotation (unreviewed entries).

Sub-pathway: UDP-alpha-D-glucuronate from UDP-alpha-D-glucose
Step 1 of 1: UDP-glucose 6-dehydrogenase (EC 1.1.1.22). Genes: udg [H] (TVNIR_0060, L0DS04)
  UDP-alpha-D-glucose + 2 NAD(+) + H2O = UDP-alpha-D-glucuronate + 2 NADH + 3 H(+) [RHEA:23596]
